Citrate cycle (TCA cycle) in Burkholderia sp. (strain CCGE1003)
Subsystem of Path2Models BMID000000141562, a genome-scale metabolic model of Burkholderia sp. (strain CCGE1003). It holds 26 reactions and 51 genes.
The model assigns no subsystems; reactions are grouped by the KEGG pathway of their KEGG reaction, so a group may be only a fragment of its pathway. Arrows are two-way because the pipeline did not curate directions.

1. oxalosuccinate carboxy-lyase (2-oxoglutarate-forming), EC 1.1.1.41, 1.1.1.42, 4.1.1.-
   H(+) + oxalatosuccinate(3-) ⇌ CO(2) + 2-oxoglutarate  (intracellular)
   Genes: BC1003_2756 or BC1003_4929 or MetaCyc_GBXV_2806_MONOMER or MetaCyc_GBXV_5003_MONOMER

2. R00621, EC 1.2.4.2
   2 H(+) + 2-oxoglutarate + Thiamine diphosphate ⇌ CO(2) + 3-Carboxy-1-hydroxypropyl-ThPP  (intracellular)
   Genes: BC1003_1989 or BC1003_5052 or BC1003_1155 or BC1003_1987 or BC1003_1988 or BC1003_5962

3. R03316, EC 1.2.4.2
   [Dihydrolipoyllysine-residue succinyltransferase] S-succinyldihydrolipoyllysine + Thiamine diphosphate ⇌ 3-Carboxy-1-hydroxypropyl-ThPP + Enzyme N6-(lipoyl)lysine  (intracellular)
   Genes: BC1003_1989 or BC1003_5052 or BC1003_1155 or BC1003_1987 or BC1003_1988 or BC1003_5962

4. R03270, EC 1.2.4.1
   H(+) + [Dihydrolipoyllysine-residue acetyltransferase] S-acetyldihydrolipoyllysine + Thiamine diphosphate ⇌ 2-Hydroxyethyl-ThPP + Enzyme N6-(lipoyl)lysine  (intracellular)
   Genes: BC1003_1153 or BC1003_2098 or BC1003_2099 or BC1003_3519 or BC1003_1154 or BC1003_1155 or BC1003_1987 or BC1003_2097 or BC1003_5962

5. pyruvate:thiamin diphosphate acetaldehydetransferase (decarboxylating), EC 1.2.4.1, 2.2.1.6, 4.1.1.1
   H(+) + H(+) + pyruvate + Thiamine diphosphate ⇌ CO(2) + 2-Hydroxyethyl-ThPP  (intracellular)
   Genes: BC1003_1153 or BC1003_2098 or BC1003_2099 or BC1003_3519 or BC1003_1031 or BC1003_2334 or BC1003_2335 or BC1003_3429 or BC1003_4300 or BC1003_1154 or BC1003_1155 or BC1003_1987 or BC1003_2097 or BC1003_5962 or MetaCyc_GBXV_2125_MONOMER

6. GTP:oxaloacetate carboxy-lyase (adding GTP;phosphoenolpyruvate-forming), EC 4.1.1.32
   H(+) + oxaloacetate + GTP ⇌ CO(2) + GDP(2-) + phosphoenolpyruvate  (intracellular)
   Genes: BC1003_0065 or BC1003_0917 or MetaCyc_GBXV_66_MONOMER or MetaCyc_GBXV_924_MONOMER

7. ITP:oxaloacetate carboxy-lyase (adding ITP; phosphoenolpyruvate-forming), EC 4.1.1.32, 4.1.1.49
   H(+) + CO(2) + phosphoenolpyruvate + IDP ⇌ ITP(3-) + oxaloacetate  (intracellular)
   Genes: BC1003_0065 or BC1003_0917

8. Succinate:CoA ligase (IDP-forming), EC 6.2.1.4
   H(+) + phosphate + IDP + succinyl-CoA(5-) ⇌ CoA + succinate(2-) + ITP(3-)  (intracellular)
   Genes: BC1003_2877 or BC1003_2878

9. Succinate:CoA ligase (ADP-forming), EC 6.2.1.4, 6.2.1.5
   ADP + phosphate + succinyl-CoA(5-) ⇌ CoA + succinate(2-) + ATP  (intracellular)
   Genes: BC1003_2877 or BC1003_2878

10. Succinate:CoA ligase (GDP-forming), EC 6.2.1.4
   H(+) + CoA + succinate(2-) + GTP ⇌ GDP(2-) + phosphate + succinyl-CoA(5-)  (intracellular)
   Genes: BC1003_2877 or BC1003_2878

11. succinyl-CoA:enzyme N6-(dihydrolipoyl)lysine S-succinyltransferase, EC 2.3.1.61
   dihydrolipoylprotein + succinyl-CoA(5-) ⇌ CoA + [Dihydrolipoyllysine-residue succinyltransferase] S-succinyldihydrolipoyllysine  (intracellular)
   Genes: BC1003_1988 or BC1003_1155 or BC1003_1987 or BC1003_1989 or BC1003_5052 or BC1003_5962

12. 2-oxoglutarate:ferredoxin oxidoreductase (decarboxylating), EC 1.2.7.3
   2 H(+) + CO(2) + 2 reduced ferredoxin + succinyl-CoA(5-) ⇌ CoA + 2 oxidized ferredoxin + 2-oxoglutarate  (intracellular)
   Genes: BC1003_1155 or BC1003_1987 or BC1003_1988 or BC1003_1989 or BC1003_5052 or BC1003_5962

13. Isocitrate:NAD+ oxidoreductase (decarboxylating), EC 1.1.1.286, 1.1.1.41
   NAD(+) + isocitrate(3-) ⇌ NADH(2-) + CO(2) + 2-oxoglutarate  (intracellular)
   Genes: BC1003_2756 or BC1003_4929

14. pyruvate:ferredoxin 2-oxidoreductase (CoA-acetylating), EC 1.2.7.-, 1.2.7.1
   H(+) + CO(2) + reduced ferredoxin + acetyl-CoA(4-) ⇌ CoA + oxidized ferredoxin + pyruvate  (intracellular)
   Genes: BC1003_1153 or BC1003_1154 or BC1003_1155 or BC1003_1987 or BC1003_2097 or BC1003_2098 or BC1003_2099 or BC1003_3519 or BC1003_5962

15. Pyruvate:carbon-dioxide ligase (ADP-forming), EC 6.4.1.1
   pyruvate + ATP + bicarbonate ⇌ H(+) + oxaloacetate + ADP + phosphate  (intracellular)
   Genes: MetaCyc_GBXV_3065_MONOMER

16. acetyl-CoA:oxaloacetate C-acetyltransferase (thioester-hydrolysing), EC 2.3.3.1, 2.3.3.3, 4.1.3.7
   H2O + acetyl-CoA(4-) + oxaloacetate ⇌ H(+) + CoA + citrate  (intracellular)
   Genes: BC1003_2770 or BC1003_4601 or BC1003_4609 or MetaCyc_GBXV_4676_MONOMER or MetaCyc_GBXV_2820_MONOMER

17. citrate hydro-lyase (cis-aconitate-forming), EC 4.2.1.3, 4.2.1.4
   H2O + cis-aconitate(3-) ⇌ citrate  (intracellular)
   Genes: BC1003_4323 or BC1003_4613 or MetaCyc_GBXV_4688_MONOMER

18. acetyl-CoA:oxaloacetate C-acetyltransferase [(pro-S)-carboxymethyl-forming, ADP-phosphorylating], EC 2.3.3.8, 4.1.3.6
   CoA + citrate + ATP ⇌ acetyl-CoA(4-) + oxaloacetate + ADP + phosphate  (intracellular)
   Genes: BC1003_2770 or BC1003_4601 or BC1003_4609

19. acetyl-CoA:enzyme N6-(dihydrolipoyl)lysine S-acetyltransferase, EC 2.3.1.12
   dihydrolipoylprotein + acetyl-CoA(4-) ⇌ CoA + [Dihydrolipoyllysine-residue acetyltransferase] S-acetyldihydrolipoyllysine  (intracellular)
   Genes: BC1003_1154 or BC1003_2097 or BC1003_1153 or BC1003_1155 or BC1003_1987 or BC1003_2098 or BC1003_2099 or BC1003_3519 or BC1003_5962

20. (S)-malate:NAD+ oxidoreductase, EC 1.1.1.299, 1.1.1.37, 1.1.1.38
   H(+) + NADH(2-) + oxaloacetate ⇌ NAD(+) + (S)-malate  (intracellular)
   Genes: BC1003_4608

21. (S)-malate hydro-lyase (fumarate-forming), EC 4.2.1.2
   H2O + fumarate(2-) ⇌ (S)-malate  (intracellular)
   Genes: BC1003_2253 or BC1003_2553 or BC1003_6050 or BC1003_6051 or MetaCyc_GBXV_2596_MONOMER

22. enzyme N6-(dihydrolipoyl)lysine:NAD+ oxidoreductase, EC 1.8.1.4
   H(+) + NADH(2-) + Enzyme N6-(lipoyl)lysine ⇌ dihydrolipoylprotein + NAD(+)  (intracellular)
   Genes: BC1003_1155 or BC1003_1987 or BC1003_5962 or BC1003_1988 or BC1003_1989 or BC1003_5052 or BC1003_1153 or BC1003_1154 or BC1003_2097 or BC1003_2098 or BC1003_2099 or BC1003_3519

23. ATP:oxaloacetate carboxy-lyase (transphosphorylating;phosphoenolpyruvate-forming), EC 4.1.1.49
   CO(2) + ADP + phosphoenolpyruvate ⇌ ATP + oxaloacetate  (intracellular)
   Genes: BC1003_0065 or BC1003_0917 or MetaCyc_GBXV_924_MONOMER

24. Succinate:ubiquinone oxidoreductase, EC 1.3.5.1
   succinate(2-) + Ubiquinone ⇌ Ubiquinol + fumarate(2-)  (intracellular)
   Genes: BC1003_4495 or BC1003_4496 or BC1003_4497 or BC1003_4498 or BC1003_4603 or BC1003_4604 or BC1003_4605 or BC1003_4606

25. Isocitrate:NADP+ oxidoreductase, EC 1.1.1.42
   H(+) + oxalatosuccinate(3-) + NADPH ⇌ NADP(+) + isocitrate(3-)  (intracellular)
   Genes: BC1003_2756 or BC1003_4929

26. isocitrate hydro-lyase (cis-aconitate-forming), EC 4.2.1.3
   H2O + cis-aconitate(3-) ⇌ isocitrate(3-)  (intracellular)
   Genes: BC1003_4323 or BC1003_4613

Genes: BC1003_1153, BC1003_2098, BC1003_2099, BC1003_3519, BC1003_1031, BC1003_2334, BC1003_2335, BC1003_3429, BC1003_4300, BC1003_1154, BC1003_1155, BC1003_1987, BC1003_2097, BC1003_5962, MetaCyc_GBXV_2125_MONOMER, BC1003_1988, BC1003_1989, BC1003_5052, BC1003_0065, BC1003_0917, MetaCyc_GBXV_66_MONOMER, MetaCyc_GBXV_924_MONOMER, BC1003_2877, BC1003_2878, BC1003_2756, BC1003_4929, MetaCyc_GBXV_2806_MONOMER, MetaCyc_GBXV_5003_MONOMER, BC1003_2253, BC1003_2553, BC1003_6050, BC1003_6051, MetaCyc_GBXV_2596_MONOMER, BC1003_4323, BC1003_4613, MetaCyc_GBXV_4688_MONOMER, BC1003_2770, BC1003_4601, BC1003_4609, MetaCyc_GBXV_4676_MONOMER, MetaCyc_GBXV_2820_MONOMER, BC1003_4608, BC1003_4495, BC1003_4496, BC1003_4497, BC1003_4498, BC1003_4603, BC1003_4604, BC1003_4605, BC1003_4606, MetaCyc_GBXV_3065_MONOMER